One subsystem of Gut microbiome atlas model msp_0068, a genome-scale metabolic model of [Eubacterium] rectale (metagenomic species pangenome msp_0068): 9 reactions.
The model file names no subsystems; reactions are grouped by the subsystem or pathway that their identifiers have in BiGG, VMH, KEGG or MetaCyc, so a group may be only a fragment of its pathway.

- H2O + 3-Deoxy-D-manno-octulosonate8-phosphate => Phosphate + H+ + KDO in the cytosol. 3-Deoxy-D-manno-octulosonate-8-phosphate 8-phosphohydrolase (EC 3.1.3.45), no gene assigned.
- CTP + KDO => PPi + CMP-KDO in the cytosol. CTP:3-deoxy-D-manno-octulosonate cytidylyltransferase (EC 2.7.7.38), no gene assigned.
- H2O + UDP-2,3-bis(3-hydroxytetradecanoyl)glucosamine => UMP + Lipid X in the cytosol. UDP-2,3-bis(3-hydroxytetradecanoyl)glucosamine diphosphatase (EC 3.6.1.-), no gene assigned.
- UDP-2,3-bis(3-hydroxytetradecanoyl)glucosamine + Lipid X <=> UDP + Lipid A disaccharide in the cytosol. UDP-2,3-bis(3-hydroxytetradecanoyl)-beta-D-glucosamine:2,3-bis-(3- (EC 2.4.1.182), no gene assigned.
- Sedoheptulose7-phosphate <=> D-Glycero-D-manno-heptose7-phosphate in the cytosol. sedoheptulose 7-phosphate isomerase (EC 5.-.-.-), no gene assigned.
- ATP + D-Glycero-D-manno-heptose7-phosphate => ADP + D-Glycero-D-manno-heptose1-7-bisphosphate in the cytosol. D-glycero-D-manno-heptose 7-phosphate kinase (EC 2.7.-.-, 2.7.1.-), no gene assigned.
- H2O + D-Glycero-D-manno-heptose1-7-bisphosphate => Phosphate + H+ + D-Glycero-D-manno-heptose1-phosphate in the cytosol. D-glycero-D-manno-heptose 1,7-bisphosphate phosphatase (EC 3.1.-.-), no gene assigned.
- ATP + D-Glycero-D-manno-heptose1-phosphate <=> PPi + ADP-D-glycero-D-manno-heptose in the cytosol. D-glycero-D-manno-hepose 1-phosphate adenyltransferase (EC 2.7.-.-, 2.7.7.-), no gene assigned.
- kdo2-lipid iva + Dodecanoyl-ACP => Lauroyl-KDO2-lipid IV(A) + ACP in the cytosol. Endotoxin Synthesis (lauroyl transferase) (EC 2.3.1.-), no gene assigned.

Subsystem: Lipopolysaccharide biosynthesis